A KEGG organism pathway
Organism: Paracoccidioides lutzii Pb01 (Eukaryotes > Fungi > Ascomycetes > Eurotiomycetes)
Genes are placed on KEGG's reference pathway by orthology. The organism may not use every step.
Only part of this genome's gene assignments is listed here.

[Reaction sequence 1]
1) (Glc)3 (GlcNAc)2 (Man)9 (Asn)1 => (Glc)2 (GlcNAc)2 (Man)9 (Asn)1. H2O + G00009 <=> beta-D-Glucose + G00171 (R05979, EC 3.2.1.106). Catalysed by mannosyl-oligosaccharide glucosidase: PAAG_04602.
2) (Glc)2 (GlcNAc)2 (Man)9 (Asn)1 => (Glc)1 (GlcNAc)2 (Man)9 (Asn)1. H2O + G00171 <=> D-Glucose + G00010 (R05980, EC 3.2.1.207). Catalysed by mannosyl-oligosaccharide alpha-1,3-glucosidase: PAAG_04290.
3) (Glc)1 (GlcNAc)2 (Man)9 (Asn)1 => (GlcNAc)2 (Man)9 (Asn)1. H2O + G00010 <=> D-Glucose + G00011 (R05981, EC 3.2.1.207). Catalysed by mannosyl-oligosaccharide alpha-1,3-glucosidase: PAAG_04290.
4) (GlcNAc)2 (Man)9 (Asn)1 => (GlcNAc)2 (Man)8 (Asn)1. H2O + G00011 <=> D-Mannose + G10694 (R06722, EC 3.2.1.209). Catalysed by endoplasmic reticulum Man9GlcNAc2 1,2-alpha-mannosidase: PAAG_00769.
5) (GlcNAc)2 (Man)8 (Asn)1 => (GlcNAc)2 (Man)5 (Asn)1. G10694 + 3 H2O <=> G00012 + 3 D-Mannose (R12479, EC 3.2.1.113). Catalysed by mannosyl-oligosaccharide alpha-1,2-mannosidase: PAAG_05077, PAAG_05124, PAAG_05407, PAAG_06594.

[Reaction sequence 2 (genes listed for only part of it)]
1) Dolichyl phosphate => N-Acetyl-D-glucosaminyldiphosphodolichol. UDP-N-acetyl-alpha-D-glucosamine + Dolichyl phosphate <=> UMP + N-Acetyl-D-glucosaminyldiphosphodolichol (R05969, EC 2.7.8.15). Catalysed by UDP-N-acetylglucosamine--dolichyl-phosphate N-acetylglucosaminephosphotransferase: PAAG_03295.
2) N-Acetyl-D-glucosaminyldiphosphodolichol => N,N'-Chitobiosyldiphosphodolichol. UDP-N-acetyl-D-glucosamine + N-Acetyl-D-glucosaminyldiphosphodolichol <=> UDP + N,N'-Chitobiosyldiphosphodolichol (R05970, EC 2.4.1.141). Catalysed by beta-1,4-N-acetylglucosaminyltransferase: PAAG_06971; beta-1,4-N-acetylglucosaminyltransferase: PAAG_07657.
3) N,N'-Chitobiosyldiphosphodolichol => (GlcNAc)2 (Man)1 (PP-Dol)1. GDP-D-mannose + N,N'-Chitobiosyldiphosphodolichol <=> GDP + G00003 (R05972, EC 2.4.1.142). Catalysed by beta-1,4-mannosyltransferase: PAAG_03450.
4) (GlcNAc)2 (Man)1 (PP-Dol)1 => (GlcNAc)2 (Man)2 (PP-Dol)1. GDP-D-mannose + G00003 <=> GDP + G00004 (R05973, EC 2.4.1.132). Catalysed by alpha-1,3/alpha-1,6-mannosyltransferase: PAAG_05192.
5) (GlcNAc)2 (Man)2 (PP-Dol)1 => (GlcNAc)2 (Man)3 (PP-Dol)1. GDP-D-mannose + G00004 <=> GDP + G00005 (R06238, EC 2.4.1.257). Catalysed by alpha-1,3/alpha-1,6-mannosyltransferase: PAAG_05192.
6) (GlcNAc)2 (Man)3 (PP-Dol)1 => (GlcNAc)2 (Man)4 (PP-Dol)1. G00005 + GDP-D-mannose <=> G10526 + GDP (R06127, EC 2.4.1.131). Catalysed by alpha-1,2-mannosyltransferase: PAAG_07832.
7) (GlcNAc)2 (Man)4 (PP-Dol)1 => (GlcNAc)2 (Man)5 (PP-Dol)1. G10526 + GDP-D-mannose <=> G00006 + GDP (R06128, EC 2.4.1.131). Catalysed by alpha-1,2-mannosyltransferase: PAAG_07832.
8) (GlcNAc)2 (Man)5 (PP-Dol)1 => (GlcNAc)2 (Man)6 (PP-Dol)1. Dolichyl phosphate D-mannose + G00006 <=> Dolichyl phosphate + G10595 (R06258, EC 2.4.1.258). Catalysed by alpha-1,3-mannosyltransferase: PAAG_02443.
9) (GlcNAc)2 (Man)6 (PP-Dol)1 => (GlcNAc)2 (Man)7 (PP-Dol)1. Dolichyl phosphate D-mannose + G10595 <=> Dolichyl phosphate + G10596 (R06259, EC 2.4.1.259). Catalysed by alpha-1,2-mannosyltransferase: PAAG_02200.
10) (GlcNAc)2 (Man)7 (PP-Dol)1 => (GlcNAc)2 (Man)8 (PP-Dol)1. Dolichyl phosphate D-mannose + G10596 <=> Dolichyl phosphate + G10597 (R06260, EC 2.4.1.260). Catalysed by alpha-1,6-mannosyltransferase: PAAG_07032.
11) (GlcNAc)2 (Man)8 (PP-Dol)1 => (GlcNAc)2 (Man)9 (PP-Dol)1. Dolichyl phosphate D-mannose + G10597 <=> Dolichyl phosphate + G00007 (R06261, EC 2.4.1.261). Catalysed by alpha-1,2-mannosyltransferase: PAAG_02200.
12) From the substrate of step 1: Dolichyl phosphate => Dolichyl beta-D-glucosyl phosphate. UDP-glucose + Dolichyl phosphate <=> UDP + Dolichyl beta-D-glucosyl phosphate (R01005, EC 2.4.1.117). Catalysed by dolichyl-phosphate beta-glucosyltransferase: PAAG_00495.
13) Dolichyl beta-D-glucosyl phosphate + (GlcNAc)2 (Man)9 (PP-Dol)1 => (Glc)1 (GlcNAc)2 (Man)9 (PP-Dol)1. Dolichyl D-glucosyl phosphate + G00007 <=> Dolichyl phosphate + G10598 (R06262, EC 2.4.1.267). Catalysed by alpha-1,3-glucosyltransferase: PAAG_01732.
14) (Glc)1 (GlcNAc)2 (Man)9 (PP-Dol)1 => (Glc)2 (GlcNAc)2 (Man)9 (PP-Dol)1. Reaction R06263.
15) (Glc)2 (GlcNAc)2 (Man)9 (PP-Dol)1 => (Glc)3 (GlcNAc)2 (Man)9 (PP-Dol)1. Dolichyl D-glucosyl phosphate + G10599 <=> Dolichyl phosphate + G00008 (R06264, EC 2.4.1.256). Catalysed by alpha-1,2-glucosyltransferase: PAAG_06349.

[Further reactions]
* (Glc)3 (GlcNAc)2 (Man)9 (PP-Dol)1 + Protein asparagine => Dolichyl diphosphate + (Glc)3 (GlcNAc)2 (Man)9 (Asn)1. Protein asparagine + G00008 <=> Dolichyl diphosphate + G00009 (R05976, EC 2.4.99.18). Catalysed by dolichyl-diphosphooligosaccharide---protein glycosyltransferase: PAAG_04719; dolichyl-diphosphooligosaccharide---protein glycosyltransferase subunit 2 (ribophorin II): PAAG_03229; dolichyl-diphosphooligosaccharide---protein glycosyltransferase subunit DAD1/OST2: PAAG_05749; dolichyl-diphosphooligosaccharide---protein glycosyltransferase subunit DDOST/WBP1: PAAG_04110.
* GDP-mannose + Dolichyl phosphate => Dolichyl phosphate D-mannose. GDP-mannose + Dolichyl phosphate <=> GDP + Dolichyl phosphate D-mannose (R01009, EC 2.4.1.83). Catalysed by dolichol-phosphate mannosyltransferase: PAAG_01874; dolichol phosphate-mannose biosynthesis regulatory protein: PAAG_05633.
* Dolichyl diphosphate => Dolichyl phosphate. Dolichyl diphosphate + H2O <=> Dolichyl phosphate + Orthophosphate (R01004, EC 3.6.1.43). Catalysed by dolichyldiphosphatase: PAAG_04599.
* Polyprenol => Dolichol. Dolichol + NADP+ <=> Polyprenol + NADPH + H+ (R12299, EC 1.3.1.94). Catalysed by 3-oxo-5-alpha-steroid 4-dehydrogenase 3 / polyprenol reductase: PAAG_08631.
* ditrans,polycis-Polyprenal => Dolichal. Dolichal + NADP+ <=> ditrans,polycis-Polyprenal + NADPH + H+ (R13444, EC 1.3.1.94). Catalysed by 3-oxo-5-alpha-steroid 4-dehydrogenase 3 / polyprenol reductase: PAAG_08631.

[Interactions and regulation (reference wiring, genes placed by orthology)]
* PAAG_00769 [MAN1B] is linked to PAAG_05077 [MAN1A_C] group (PAAG_05077 [MAN1A_C], PAAG_05124 [MAN1A_C], PAAG_05407 [MAN1A_C], PAAG_06594 [MAN1A_C]) (relation type not given).

Name of this pathway: N-Glycan biosynthesis - Paracoccidioides lutzii Pb01
KEGG pathway pbl00510
Class: Metabolism > Glycan biosynthesis and metabolism

[Modules complete in this genome]
* N-glycosylation by oligosaccharyltransferase (M00072)
* N-glycan precursor trimming (M00073)
